Lipoteichoic acid biosynthesis in Romboutsia hominis

Class: Cell wall biogenesis. Proteins placed by automatic annotation (unreviewed entries).

Member: D-alanine--[D-alanyl-carrier protein] ligase (EC 6.2.1.54). Genes: dltA (FRIFI_2047, A0A2P2BT78)
  holo-[D-alanyl-carrier protein] + D-alanine + ATP = D-alanyl-[D-alanyl-carrier protein] + AMP + diphosphate [RHEA:55132]
Other members. Genes: dltC (FRIFI_2045, A0A2P2BT66), FRIFI_2048 (A0A2P2BT96), FRIFI_2046 (A0A2P2BWL8)
